Thiamine diphosphate biosynthesis in Methylobacillus flagellatus KT

Class: Cofactor biosynthesis. Proteins placed by automatic annotation (unreviewed entries).

Sub-pathway: thiamine diphosphate from thiamine phosphate
Step 1 of 1: thiamine-phosphate kinase (EC 2.7.4.16). Genes: thiL (Mfla_0573, Q1H3U4)
  thiamine phosphate + ATP = thiamine diphosphate + ADP [RHEA:15913]

Not placed at a step:
Member: phosphomethylpyrimidine synthase (EC 4.1.99.17). Genes: thiC (Mfla_2530, Q1GY92)
  5-amino-1-(5-phospho-beta-D-ribosyl)imidazole + S-adenosyl-L-methionine = 4-amino-2-methyl-5-(phosphooxymethyl)pyrimidine + CO + 5'-deoxyadenosine + formate + L-methionine + 3 H(+) [RHEA:24840]
Other members. Genes: Mfla_2662 (Q1GXW2), Mfla_0853 (Q1H2M2)
